L-isoleucine biosynthesis in Phytoactinopolyspora alkaliphila

Class: Amino-acid biosynthesis. Proteins placed by automatic annotation (unreviewed entries).

Sub-pathway: 2-oxobutanoate from pyruvate
Step 1 of 3: (R)-citramalate synthase (EC 2.3.3.21). Genes: G1H11_21915 (A0A6N9YT01)
  pyruvate + acetyl-CoA + H2O = (3R)-citramalate + CoA + H(+) [RHEA:19045]

Sub-pathway: L-isoleucine from 2-oxobutanoate
Step 1 of 4: acetolactate synthase (EC 2.2.1.6). Genes: ilvN (G1H11_22270, A0A6N9YT65), G1H11_22275 (A0A6N9YT83)
  2 pyruvate + H(+) = (2S)-2-acetolactate + CO2 [RHEA:25249]
Step 2 of 4: ketol-acid reductoisomerase (NADP(+)) (EC 1.1.1.86); ketol-acid reductoisomerase [NAD(P)(+)] (EC 1.1.1.383). Genes: ilvC (G1H11_22265, A0A6N9YSW7)
  (2R)-2,3-dihydroxy-3-methylbutanoate + NADP(+) = (2S)-2-acetolactate + NADPH + H(+) [RHEA:22068]
  (2R,3R)-2,3-dihydroxy-3-methylpentanoate + NADP(+) = (S)-2-ethyl-2-hydroxy-3-oxobutanoate + NADPH + H(+) [RHEA:13493]
Step 3 of 4: dihydroxy-acid dehydratase (EC 4.2.1.9). Genes: ilvD (G1H11_18685, A0A6N9YQV2)
  (2R)-2,3-dihydroxy-3-methylbutanoate = 3-methyl-2-oxobutanoate + H2O [RHEA:24809]
  (2R,3R)-2,3-dihydroxy-3-methylpentanoate = (S)-3-methyl-2-oxopentanoate + H2O [RHEA:27694]
Step 3 of 4: dihydroxy-acid dehydratase (EC 4.2.1.9). Genes: ilvD (G1H11_15305, A0A6N9YNQ9)
  (2R,3R)-2,3-dihydroxy-3-methylpentanoate = (S)-3-methyl-2-oxopentanoate + H2O [RHEA:27694]
  (2R)-2,3-dihydroxy-3-methylbutanoate = 3-methyl-2-oxobutanoate + H2O [RHEA:24809]
Step 4 of 4: branched-chain-amino-acid transaminase (EC 2.6.1.42). Genes: G1H11_21920 (A0A6N9YT19)
  L-valine + 2-oxoglutarate = 3-methyl-2-oxobutanoate + L-glutamate [RHEA:24813]
  L-leucine + 2-oxoglutarate = 4-methyl-2-oxopentanoate + L-glutamate [RHEA:18321]
  L-isoleucine + 2-oxoglutarate = (S)-3-methyl-2-oxopentanoate + L-glutamate [RHEA:24801]
